A KEGG organism pathway
Organism: Singulisphaera photorubra (Prokaryotes > Bacteria > Planctomycetota > Singulisphaera)
The steps and any description are KEGG's general ones. This genome's genes are matched to them by orthology.
Only part of this genome's gene assignments is listed here.

## Reactions
* L-Gulonate <=> L-Gulono-1,4-lactone. L-Gulono-1,4-lactone + H2O <=> L-Gulonate (R02933, EC 3.1.1.17). Catalysed by gluconolactonase: V5E97_24120.
* D-Arabinonate <=> 2-Dehydro-3-deoxy-D-xylonate. D-Arabinonate <=> 2-Dehydro-3-deoxy-D-xylonate + H2O (R03032, EC 4.2.1.5). Catalysed by D-arabinonate dehydratase: V5E97_25900.
* 2-Dehydro-3-deoxy-D-xylonate <=> 2,5-Dioxopentanoate. 2-Dehydro-3-deoxy-D-xylonate <=> 2,5-Dioxopentanoate + H2O (R09186, EC 4.2.1.141). Catalysed by 2-dehydro-3-deoxy-D-arabinonate dehydratase: V5E97_34515.

This pathway is Ascorbate and aldarate metabolism - Singulisphaera photorubra.
KEGG pathway sing00053
Class: Metabolism > Carbohydrate metabolism
